A KEGG organism pathway
Organism: Fervidibacter sacchari (Prokaryotes > Bacteria > Bacteria incertae sedis > Fervidibacter)
The steps and any description are KEGG's general ones. This genome's genes are matched to them by orthology.

[Interactions and regulation (reference wiring, genes placed by orthology)]
* beta-Lactam antibiotics inhibits Q2T83_03735 [mrcA], mrdA and Q2T83_01590 [tolC]/Q2T83_09415 [tolC].

[Genes]
* Q2T83_06225: glycoside hydrolase family 3 protein [K01207; EC 3.2.1.52]
* Q2T83_01590: TolC family protein [K12340]
* Q2T83_09415: TolC family protein [K12340]
* Q2T83_03735: PBP1A family penicillin-binding protein [K05366; EC 2.4.99.28, 3.4.16.4]
* mrdA (Q2T83_16775): penicillin-binding protein 2 [K05515; EC 3.4.16.4]

This pathway is beta-Lactam resistance - Fervidibacter sacchari.
KEGG pathway fsh01501
Class: Human Diseases > Drug resistance: antimicrobial
